Tryptophan metabolism in Azospirillum brasilense Sp245
Subsystem of Path2Models BMID000000142399, a genome-scale metabolic model of Azospirillum brasilense Sp245. It holds 9 reactions and 18 genes.
The model assigns no subsystems; reactions are grouped by the KEGG pathway of their KEGG reaction, so a group may be only a fragment of its pathway. Arrows are two-way because the pipeline did not curate directions.

- H2O + crotonoyl-CoA(4-) ⇌ (S)-3-hydroxybutanoyl-CoA(4-) in the intracellular. (S)-3-Hydroxybutanoyl-CoA hydro-lyase (EC 4.2.1.-, 4.2.1.116, 4.2.1.17, 4.2.1.55), encoded by AZOBR_10280 or AZOBR_110123 or AZOBR_p310093.
- H(+) + NADH(2-) + acetoacetyl-CoA(4-) ⇌ (S)-3-hydroxybutanoyl-CoA(4-) + NAD(+) in the intracellular. (S)-3-Hydroxybutanoyl-CoA:NAD+ oxidoreductase (EC 1.1.1.157, 1.1.1.211, 1.1.1.35), encoded by AZOBR_p1130106 or AZOBR_p310211 or AZOBR_p350001.
- CoA + 2-oxoadipate(2-) + NAD(+) ⇌ NADH(2-) + CO(2) + glutaryl-CoA(5-) in the intracellular. 2-oxoadipate dehydrogenase complex (EC 1.2.1.52, 1.2.4.2, 1.8.1.4, 2.3.1.61), encoded by AZOBR_200166.
- CO(2) + crotonoyl-CoA(4-) + a reduced electron-transfer flavoprotein ⇌ Electron-transferring flavoprotein + glutaryl-CoA(5-) in the intracellular. Glutaryl-CoA:(acceptor) 2,3-oxidoreductase (decarboxylating) (EC 1.3.8.6, 1.3.99.7), encoded by AZOBR_p1120056.
- H(+) + 3-(indol-3-yl)pyruvate ⇌ CO(2) + indole-3-acetaldehyde in the intracellular. 3-(indol-3-yl)pyruvate carboxy-lyase [(2-indol-3-yl)acetaldehyde-forming] (EC 4.1.1.43, 4.1.1.74), encoded by AZOBR_40354.
- CoA + acetoacetyl-CoA(4-) ⇌ 2 acetyl-CoA(4-) in the intracellular. Acetyl-CoA:acetyl-CoA C-acetyltransferase (EC 2.3.1.16, 2.3.1.9), encoded by AZOBR_p330145 or AZOBR_p440018.
- 2 H(+) + 2 hydrogen peroxide + 2 superoxide + Cinnavalininate ⇌ 2 3-hydroxyanthranilate + 4 dioxygen in the intracellular. R02670 (EC 1.11.1.21, 1.11.1.6), encoded by AZOBR_20017 or AZOBR_p440183.
- indole-3-acetamide ⇌ indole-3-acetonitrile + H2O in the intracellular. Indole-3-acetamide hydro-lyase (EC 4.2.1.84), encoded by AZOBR_p310180 or AZOBR_p310181.
- H2O + indole-3-acetamide ⇌ NH4(+) + indole-3-acetate in the intracellular. Indole-3-acetamide amidohydrolase (EC 3.5.1.4), encoded by AZOBR_190025 or AZOBR_p210123 or AZOBR_p310148.